One carbon pool by folate - Lutzomyia longipalpis
KEGG pathway lll00670
Organism: Lutzomyia longipalpis (Eukaryotes > Animals > Insects > Diptera)
The steps and any description are KEGG's general ones. This genome's genes are matched to them by orthology.
Only part of this genome's gene assignments is listed here.
Class: Metabolism > Metabolism of cofactors and vitamins

## C1-unit interconversion, eukaryotes (module M00141, complete in this genome)
Step 1: Tetrahydrofolate <=> 5,10-Methylenetetrahydrofolate. 5,10-Methylenetetrahydrofolate + Glycine + H2O <=> Tetrahydrofolate + L-Serine (R00945, EC 2.1.2.1). Catalysed by glycine hydroxymethyltransferase: Shmt (129788406).
Step 2: 5,10-Methylenetetrahydrofolate <=> 5,10-Methenyltetrahydrofolate. 5,10-Methylenetetrahydrofolate + NADP+ <=> 5,10-Methenyltetrahydrofolate + NADPH (R01220, EC 1.5.1.5). Catalysed by methylenetetrahydrofolate dehydrogenase (NADP+) / methenyltetrahydrofolate cyclohydrolase / formyltetrahydrofolate synthetase: pug (129790668). Alternatively: 5,10-Methylenetetrahydrofolate + NAD+ <=> 5,10-Methenyltetrahydrofolate + NADH (R01218, EC 1.5.1.15). Catalysed by methylenetetrahydrofolate dehydrogenase(NAD+) / 5,10-methenyltetrahydrofolate cyclohydrolase: Nmdmc (129795652).
Step 3: 5,10-Methenyltetrahydrofolate <=> 10-Formyltetrahydrofolate. 5,10-Methenyltetrahydrofolate + H2O <=> 10-Formyltetrahydrofolate + H+ (R01655, EC 3.5.4.9). Catalysed by methylenetetrahydrofolate dehydrogenase (NADP+) / methenyltetrahydrofolate cyclohydrolase / formyltetrahydrofolate synthetase: pug; methylenetetrahydrofolate dehydrogenase(NAD+) / 5,10-methenyltetrahydrofolate cyclohydrolase: Nmdmc.
Step 4: 10-Formyltetrahydrofolate <=> Tetrahydrofolate. Tetrahydrofolate + Formate + ATP <=> ADP + Orthophosphate + 10-Formyltetrahydrofolate (R00943, EC 6.3.4.3). Catalysed by methylenetetrahydrofolate dehydrogenase (NADP+) / methenyltetrahydrofolate cyclohydrolase / formyltetrahydrofolate synthetase: pug.

## Cysteine biosynthesis, homocysteine + serine => cysteine (module M00338, complete in this genome)
Step 1: L-Serine + L-Homocysteine => L-Cystathionine. L-Serine + L-Homocysteine <=> L-Cystathionine + H2O (R01290, EC 4.2.1.22). Catalysed by cystathionine beta-synthase: 129791272.
Step 2: L-Cystathionine => L-Cysteine. L-Cystathionine + H2O <=> L-Cysteine + Ammonia + 2-Oxobutanoate (R01001, EC 4.4.1.1). Catalysed by cystathionine gamma-lyase: Cth (129790300).

## Further reactions
- Sarcosine => Glycine. Sarcosine + Tetrahydrofolate + Electron-transferring flavoprotein <=> Glycine + 5,10-Methylenetetrahydrofolate + Reduced electron-transferring flavoprotein (R00611, EC 1.5.8.3). Catalysed by sarcosine dehydrogenase: Sardh (129796985).
- Betaine aldehyde => Betaine. Betaine aldehyde + NAD+ + H2O <=> Betaine + NADH + 2 H+ (R02565, EC 1.2.1.8). Catalysed by aldehyde dehydrogenase family 7 member A1: Aldh7A1 (129789809).
- Betaine aldehyde => Betaine. Betaine aldehyde + NADP+ + H2O <=> Betaine + NADPH + 2 H+ (R02566, EC 1.2.1.8). Catalysed by aldehyde dehydrogenase family 7 member A1: Aldh7A1.
- L-Methionine => S-Adenosyl-L-methionine. Orthophosphate + Diphosphate + S-Adenosyl-L-methionine <=> ATP + L-Methionine + H2O (R00177, EC 2.5.1.6). Catalysed by S-adenosylmethionine synthetase: Sam-S (129790298).
- Tetrahydrofolate <=> 5,10-Methylenetetrahydrofolate. [Protein]-S8-aminomethyldihydrolipoyllysine + Tetrahydrofolate <=> Dihydrolipoylprotein + 5,10-Methylenetetrahydrofolate + Ammonia (R04125, EC 2.1.2.10). Catalysed by glycine cleavage system T protein (aminomethyltransferase): 129796147.
- 5,10-Methylenetetrahydrofolate <=> Dihydrofolate. dUMP + 5,10-Methylenetetrahydrofolate <=> Dihydrofolate + dTMP (R02101, EC 2.1.1.45). Catalysed by thymidylate synthase: 129796419.
- Dihydrofolate <=> Tetrahydrofolate. Tetrahydrofolate + NAD+ <=> Dihydrofolate + NADH + H+ (R00936, EC 1.5.1.3). Catalysed by dihydrofolate reductase: Dhfr (129788926).
- Dihydrofolate <=> Tetrahydrofolate. Tetrahydrofolate + NADP+ <=> Dihydrofolate + NADPH + H+ (R00939, EC 1.5.1.3). Catalysed by dihydrofolate reductase: Dhfr.
- 5,10-Methenyltetrahydrofolate => Folinic acid. Folinic acid <=> 5,10-Methenyltetrahydrofolate + H2O (R02300, EC 2.1.2.10). Catalysed by glycine cleavage system T protein (aminomethyltransferase): 129796147.
- Folinic acid => 5,10-Methenyltetrahydrofolate. ATP + Folinic acid + H+ <=> ADP + Orthophosphate + 5,10-Methenyltetrahydrofolate (R02301, EC 6.3.3.2). Catalysed by 5-formyltetrahydrofolate cyclo-ligase: Mthfs (129793229).
- 5,10-Methenyltetrahydrofolate => Tetrahydrofolate. 5'-Phosphoribosylglycinamide + 5,10-Methenyltetrahydrofolate + H2O <=> 5'-Phosphoribosyl-N-formylglycinamide + Tetrahydrofolate (R04326, EC 2.1.2.2). Catalysed by phosphoribosylamine--glycine ligase / phosphoribosylglycinamide formyltransferase / phosphoribosylformylglycinamidine cyclo-ligase: Gart (129791558).
- 10-Formyltetrahydrofolate => Tetrahydrofolate. 10-Formyltetrahydrofolate + NADP+ + H2O <=> Tetrahydrofolate + CO2 + NADPH + H+ (R00941, EC 1.5.1.6). Catalysed by formyltetrahydrofolate dehydrogenase: 129790486.
- 10-Formyltetrahydrofolate <=> Tetrahydrofolate. 10-Formyltetrahydrofolate + 5'-Phosphoribosylglycinamide <=> Tetrahydrofolate + 5'-Phosphoribosyl-N-formylglycinamide (R04325, EC 2.1.2.2). Catalysed by phosphoribosylamine--glycine ligase / phosphoribosylglycinamide formyltransferase / phosphoribosylformylglycinamidine cyclo-ligase: Gart.
- 10-Formyltetrahydrofolate <=> Tetrahydrofolate. 10-Formyltetrahydrofolate + 1-(5'-Phosphoribosyl)-5-amino-4-imidazolecarboxamide <=> Tetrahydrofolate + 1-(5'-Phosphoribosyl)-5-formamido-4-imidazolecarboxamide (R04560, EC 2.1.2.3). Catalysed by phosphoribosylaminoimidazolecarboxamide formyltransferase / IMP cyclohydrolase: 129793640.
- Glycine + S-Adenosyl-L-methionine => Sarcosine + S-Adenosyl-L-homocysteine. S-Adenosyl-L-methionine + Glycine <=> S-Adenosyl-L-homocysteine + Sarcosine (R00367, EC 2.1.1.20). Catalysed by glycine N-methyltransferase: 129787872.
- Folate => Tetrahydrofolate. Tetrahydrofolate + 2 NAD+ <=> Folate + 2 NADH + 2 H+ (R00937, EC 1.5.1.3). Catalysed by dihydrofolate reductase: Dhfr.
- Folate => Tetrahydrofolate. Tetrahydrofolate + 2 NADP+ <=> Folate + 2 NADPH + 2 H+ (R00940, EC 1.5.1.3). Catalysed by dihydrofolate reductase: Dhfr.
- Folate <=> Dihydrofolate. Dihydrofolate + NAD+ <=> Folate + NADH + H+ (R02235, EC 1.5.1.3). Catalysed by dihydrofolate reductase: Dhfr.
- Folate <=> Dihydrofolate. Dihydrofolate + NADP+ <=> Folate + NADPH + H+ (R02236, EC 1.5.1.3). Catalysed by dihydrofolate reductase: Dhfr.

## Other genes on the map
- 129794950: glycine cleavage system P protein (glycine dehydrogenase) [K00281; EC 1.4.4.2]
- 129794906: dihydrolipoyl dehydrogenase [K00382; EC 1.8.1.4]
- ppl (129793083): glycine cleavage system H protein [K02437]

## Modules complete in this genome
- C1-unit interconversion, eukaryotes (M00141)
- Cysteine biosynthesis, homocysteine + serine => cysteine (M00338)
- Glycine cleavage system (M00621)
